Pathway: Riboflavin metabolism - Eleginops maclovinus (Patagonian blennie)
KEGG pathway emac00740
Organism: Eleginops maclovinus (Patagonian blennie) (Eukaryotes > Animals > Fishes > other Teleostei)
The steps and any description are KEGG's general ones. This genome's genes are matched to them by orthology.
Class: Metabolism > Metabolism of cofactors and vitamins

[Reactions]
- Riboflavin => FMN. ATP + Riboflavin <=> ADP + FMN (R00549, EC 2.7.1.26). Catalysed by riboflavin kinase: rfk (134873492).
- FMN => FAD. ATP + FMN <=> Diphosphate + FAD (R00161, EC 2.7.7.2). Catalysed by FAD synthetase: flad1 (134861830).
- FMN => Riboflavin. FMN + H2O <=> Riboflavin + Orthophosphate (R00548, EC 3.1.3.2). Catalysed by tartrate-resistant acid phosphatase type 5: acp5a (134864242), acp5b (134884007); low molecular weight phosphotyrosine protein phosphatase: acp1 (134877146); lysosomal acid phosphatase: acp2 (134860779).
- Riboflavin => Reduced riboflavin. Reduced riboflavin + NADP+ <=> Riboflavin + NADPH + H+ (R05707, EC 1.5.1.30). Catalysed by biliverdin reductase / flavin reductase: blvrb (134880858).
- FAD => FMN. FAD + H2O <=> AMP + FMN (R00160, EC 3.6.1.9). Catalysed by ectonucleotide pyrophosphatase/phosphodiesterase family member 1/3: 134875388, enpp1 (134876744).
- FAD => FADH2. FAD + NADPH + H+ <=> FADH2 + NADP+ (R09520, EC 1.5.1.30). Catalysed by biliverdin reductase / flavin reductase: blvrb.
